One subsystem of EMBL GEMs Pseudomonas saudiphocaensis 20 BN, a genome-scale metabolic model of Pseudomonas saudiphocaensis 20 BN: 5 reactions and 3 genes.
The model file names no subsystems; reactions are grouped by the subsystem or pathway that their identifiers have in BiGG, VMH, KEGG or MetaCyc, so a group may be only a fragment of its pathway.

reaction | equation | compartment | EC | gene rule | PMID
Quinon:iron(III) oxidoreductase | 2 Fe3+ [extracellular space] + Ubiquinol [cytosol] => 2 Fe2+ [extracellular space] + 2 H+ [extracellular space] + Ubiquinone [cytosol] | several | - | - | -
NADH dehydrogenase | 3 H+ [cytosol] + NADH [cytosol] + Ubiquinone [cytosol] => NAD+ [cytosol] + 2 H+ [extracellular space] + Ubiquinol [cytosol] | several | - | WP_037024634.1 | -
Succinate dehydrogenase cytochrome b | FADH2 + Ubiquinone => FAD + Ubiquinol | cytosol | - | WP_037026306.1 | -
Cytochrome b Cytochrome c electron transfer | Ferrocytochrome c C42H53FeN8O6S2 + Ferricytochrome c <=> Ferricytochrome b + Ferrocytochrome C | cytosol | - | WP_037025861.1 | -
Cytochrome b Menaquinone oxidoreductase | Menaquinol 8 [cytosol] + 2 Ferricytochrome b [cytosol] => Menaquinone 8 [cytosol] + 2 H+ [periplasm] + 2 Ferrocytochrome c C42H53FeN8O6S2 [cytosol] | several | - | - | -

Genes: WP_037025861.1, WP_037024634.1, WP_037026306.1

Subsystem: Energy Metabolism